L-leucine degradation in Hypsizygus marmoreus

Class: Amino-acid degradation. Proteins placed by automatic annotation (unreviewed entries).

Sub-pathway: (S)-3-hydroxy-3-methylglutaryl-CoA from 3-isovaleryl-CoA
Step 2 of 3: methylcrotonoyl-CoA carboxylase (EC 6.4.1.4). Genes: Hypma_012802 (A0A369JD66)
  3-methylbut-2-enoyl-CoA + hydrogencarbonate + ATP = 3-methyl-(2E)-glutaconyl-CoA + ADP + phosphate + H(+) [RHEA:13589]
